Organism: Brassica napus
Source: MapMan bin assignment (PLAZA 5.0)

Genes assigned to this bin (10):
C05p57460, A09p49220, C02p02020, A03p01750, C06p23430, C04p36280, C03p02160, A04p03920, C08p31560, A07p22850

MapMan bin: Nutrient uptake > metal homeostasis > copper > uptake transport > copper chaperone (CCH)
Identifier: 25.4.3.2.2
Parent bin: Nutrient uptake > metal homeostasis > copper > uptake transport
